Organism: Kosakonia quasisacchari. Proteins placed by automatic annotation (unreviewed entries).

Sub-pathway: (S)-lactate from pyruvate
Step 1 of 1: L-lactate dehydrogenase (EC 1.1.1.27). Genes: ldh (E0L21_16075, A0A4R0H775)
  (S)-lactate + NAD(+) = pyruvate + NADH + H(+) [RHEA:23444]

Pathway: pyruvate fermentation to lactate (fermentation) in Kosakonia quasisacchari.
